5-phospho-alpha-D-ribose 1-diphosphate biosynthesis in Qipengyuania oceanensis

Class: Metabolic intermediate biosynthesis. Proteins placed by automatic annotation (unreviewed entries).

Sub-pathway: 5-phospho-alpha-D-ribose 1-diphosphate from D-ribose 5-phosphate (route I)
Step 1 of 1: ribose-phosphate diphosphokinase (EC 2.7.6.1). Genes: prs (GRI48_09215, A0A844YJG8)
  D-ribose 5-phosphate + ATP = 5-phospho-alpha-D-ribose 1-diphosphate + AMP + H(+) [RHEA:15609]
